Regulon: Zpz_sc00036.1.g00250.1.am.mk targets (part 5 of 16)
Species: Zoysia pacifica
Database: PlantRegMap

Genes with the motif in their promoter, continued:
Zpz_sc00337.1.g00290.1.sm.mkhc, Zpz_sc00337.1.g00300.1.sm.mkhc, Zpz_sc00337.1.g00310.1.sm.mkhc, Zpz_sc00337.1.g00320.1.sm.mk, Zpz_sc00337.1.g00340.1.sm.mk, Zpz_sc00338.1.g00070.1.sm.mkhc, Zpz_sc00338.1.g00120.1.sm.mkhc, Zpz_sc00338.1.g00140.1.sm.mkhc, Zpz_sc00338.1.g00210.1.am.mk, Zpz_sc00338.1.g00240.1.sm.mk, Zpz_sc00338.1.g00350.1.am.mkhc, Zpz_sc00338.1.g00400.1.sm.mk, Zpz_sc00338.1.g00430.1.am.mk, Zpz_sc00339.1.g00030.1.sm.mkhc, Zpz_sc00339.1.g00050.1.sm.mk, Zpz_sc00339.1.g00100.1.sm.mk, Zpz_sc00339.1.g00110.1.sm.mkhc, Zpz_sc00339.1.g00120.1.sm.mkhc, Zpz_sc00339.1.g00130.1.sm.mkhc, Zpz_sc00339.1.g00160.1.am.mkhc, Zpz_sc00339.1.g00190.1.sm.mk, Zpz_sc00339.1.g00200.1.sm.mk, Zpz_sc00339.1.g00210.1.sm.mk, Zpz_sc00339.1.g00220.1.sm.mkhc, Zpz_sc00339.1.g00260.1.sm.mk,
Zpz_sc00339.1.g00270.1.sm.mkhc, Zpz_sc00339.1.g00290.1.am.mk, Zpz_sc00339.1.g00300.1.am.mk, Zpz_sc00339.1.g00310.1.am.mk, Zpz_sc00339.1.g00330.1.es.mkhc, Zpz_sc00339.1.g00340.1.sm.mkhc, Zpz_sc00339.1.g00350.1.am.mk, Zpz_sc00339.1.g00360.1.am.mk, Zpz_sc00339.1.g00370.1.am.mk, Zpz_sc00340.1.g00020.1.am.mk, Zpz_sc00341.1.g00040.1.am.mk, Zpz_sc00341.1.g00050.1.am.mk, Zpz_sc00341.1.g00070.1.sm.mkhc, Zpz_sc00341.1.g00090.1.am.mkhc, Zpz_sc00341.1.g00120.1.am.mk, Zpz_sc00341.1.g00140.1.am.mkhc, Zpz_sc00341.1.g00170.1.sm.mkhc, Zpz_sc00341.1.g00300.1.sm.mk, Zpz_sc00341.1.g00360.1.sm.mkhc, Zpz_sc00341.1.g00380.1.am.mkhc, Zpz_sc00344.1.g00020.1.am.mk, Zpz_sc00344.1.g00120.1.am.mk, Zpz_sc00344.1.g00320.1.am.mk, Zpz_sc00344.1.g00360.1.am.mk, Zpz_sc00345.1.g00080.1.sm.mk,
Zpz_sc00345.1.g00110.1.am.mk, Zpz_sc00345.1.g00120.1.sm.mk, Zpz_sc00345.1.g00210.1.am.mk, Zpz_sc00345.1.g00240.1.sm.mk, Zpz_sc00346.1.g00110.1.sm.mk, Zpz_sc00346.1.g00120.1.sm.mk, Zpz_sc00346.1.g00160.1.sm.mk, Zpz_sc00346.1.g00240.1.am.mk, Zpz_sc00346.1.g00330.1.sm.mkhc, Zpz_sc00346.1.g00340.1.sm.mk, Zpz_sc00346.1.g00410.1.sm.mk, Zpz_sc00346.1.g00440.1.sm.mk, Zpz_sc00347.1.g00010.1.am.mk, Zpz_sc00347.1.g00030.1.am.mk, Zpz_sc00347.1.g00050.1.am.mkhc, Zpz_sc00347.1.g00120.1.am.mk, Zpz_sc00347.1.g00210.1.am.mk, Zpz_sc00348.1.g00160.1.sm.mk, Zpz_sc00348.1.g00170.1.am.mk, Zpz_sc00349.1.g00010.1.am.mkhc, Zpz_sc00349.1.g00040.1.am.mk, Zpz_sc00349.1.g00060.1.es.mkhc, Zpz_sc00349.1.g00110.1.sm.mkhc, Zpz_sc00349.1.g00150.1.am.mk, Zpz_sc00349.1.g00280.1.sm.mkhc,
Zpz_sc00349.1.g00310.1.sm.mk, Zpz_sc00350.1.g00050.1.sm.mk, Zpz_sc00350.1.g00060.1.am.mk, Zpz_sc00350.1.g00140.1.sm.mkhc, Zpz_sc00350.1.g00160.1.am.mk, Zpz_sc00350.1.g00330.1.am.mk, Zpz_sc00350.1.g00370.1.sm.mkhc, Zpz_sc00351.1.g00010.1.am.mk, Zpz_sc00351.1.g00020.1.sm.mk, Zpz_sc00351.1.g00050.1.sm.mk, Zpz_sc00351.1.g00090.1.sm.mkhc, Zpz_sc00351.1.g00130.1.am.mk, Zpz_sc00351.1.g00150.1.sm.mk, Zpz_sc00351.1.g00290.1.sm.mk, Zpz_sc00352.1.g00080.1.am.mk, Zpz_sc00352.1.g00230.1.sm.mkhc, Zpz_sc00353.1.g00040.1.am.mk, Zpz_sc00353.1.g00160.1.am.mk, Zpz_sc00354.1.g00030.1.sm.mkhc, Zpz_sc00354.1.g00060.1.am.mk, Zpz_sc00354.1.g00070.1.am.mk, Zpz_sc00354.1.g00080.1.am.mk, Zpz_sc00354.1.g00110.1.am.mk, Zpz_sc00354.1.g00150.1.sm.mk, Zpz_sc00354.1.g00160.1.am.mk,
Zpz_sc00355.1.g00030.1.sm.mkhc, Zpz_sc00355.1.g00120.1.sm.mkhc, Zpz_sc00355.1.g00150.1.am.mkhc, Zpz_sc00355.1.g00310.1.am.mkhc, Zpz_sc00355.1.g00320.1.sm.mkhc, Zpz_sc00355.1.g00350.1.sm.mk, Zpz_sc00355.1.g00360.1.sm.mk, Zpz_sc00355.1.g00380.1.sm.mk, Zpz_sc00356.1.g00120.1.am.mk, Zpz_sc00356.1.g00150.1.sm.mkhc, Zpz_sc00356.1.g00330.1.sm.mk, Zpz_sc00356.1.g00340.1.am.mk, Zpz_sc00356.1.g00380.1.am.mk, Zpz_sc00356.1.g00400.1.es.mkhc, Zpz_sc00356.1.g00450.1.sm.mkhc, Zpz_sc00357.1.g00060.1.am.mk, Zpz_sc00357.1.g00070.1.am.mk, Zpz_sc00357.1.g00170.1.sm.mk, Zpz_sc00357.1.g00180.1.am.mk, Zpz_sc00357.1.g00200.1.sm.mk, Zpz_sc00357.1.g00210.1.am.mk, Zpz_sc00357.1.g00230.1.sm.mk, Zpz_sc00357.1.g00240.1.am.mk, Zpz_sc00357.1.g00300.1.am.mk, Zpz_sc00357.1.g00310.1.am.mk,
Zpz_sc00357.1.g00350.1.sm.mkhc, Zpz_sc00358.1.g00010.1.am.mk, Zpz_sc00358.1.g00030.1.am.mk, Zpz_sc00358.1.g00100.1.sm.mkhc, Zpz_sc00358.1.g00170.1.sm.mkhc, Zpz_sc00358.1.g00180.1.am.mk, Zpz_sc00358.1.g00200.1.am.mk, Zpz_sc00358.1.g00220.1.sm.mkhc, Zpz_sc00358.1.g00230.1.sm.mkhc, Zpz_sc00358.1.g00250.1.sm.mkhc, Zpz_sc00358.1.g00270.1.sm.mk, Zpz_sc00358.1.g00360.1.am.mk, Zpz_sc00358.1.g00420.1.es.mkhc, Zpz_sc00358.1.g00430.1.sm.mkhc, Zpz_sc00359.1.g00080.1.am.mk, Zpz_sc00359.1.g00110.1.am.mk, Zpz_sc00359.1.g00200.1.sm.mk, Zpz_sc00360.1.g00100.1.sm.mkhc, Zpz_sc00360.1.g00240.1.sm.mk, Zpz_sc00360.1.g00270.1.sm.mk, Zpz_sc00360.1.g00290.1.sm.mkhc, Zpz_sc00361.1.g00050.1.am.mk, Zpz_sc00361.1.g00080.1.sm.mkhc, Zpz_sc00361.1.g00110.1.am.mkhc, Zpz_sc00361.1.g00150.1.sm.mkhc,
Zpz_sc00361.1.g00180.1.sm.mk, Zpz_sc00361.1.g00190.1.sm.mkhc, Zpz_sc00361.1.g00200.1.sm.mk, Zpz_sc00361.1.g00210.1.sm.mk, Zpz_sc00361.1.g00350.1.sm.mkhc, Zpz_sc00361.1.g00360.1.sm.mk, Zpz_sc00361.1.g00410.1.am.mk, Zpz_sc00362.1.g00020.1.am.mk, Zpz_sc00362.1.g00070.1.sm.mk, Zpz_sc00362.1.g00140.1.am.mkhc, Zpz_sc00362.1.g00210.1.sm.mkhc, Zpz_sc00362.1.g00230.1.sm.mkhc, Zpz_sc00362.1.g00240.1.sm.mkhc, Zpz_sc00363.1.g00050.1.sm.mk, Zpz_sc00363.1.g00060.1.sm.mkhc, Zpz_sc00363.1.g00190.1.sm.mk, Zpz_sc00363.1.g00200.1.am.mkhc, Zpz_sc00363.1.g00230.1.sm.mk, Zpz_sc00363.1.g00260.1.sm.mkhc, Zpz_sc00363.1.g00310.1.am.mk, Zpz_sc00363.1.g00320.1.am.mk, Zpz_sc00363.1.g00370.1.sm.mk, Zpz_sc00363.1.g00380.1.sm.mkhc, Zpz_sc00363.1.g00390.1.sm.mk, Zpz_sc00363.1.g00400.1.am.mkhc,
Zpz_sc00363.1.g00410.1.sm.mk, Zpz_sc00363.1.g00420.1.sm.mkhc, Zpz_sc00364.1.g00020.1.am.mk, Zpz_sc00364.1.g00040.1.sm.mk, Zpz_sc00364.1.g00080.1.sm.mk, Zpz_sc00364.1.g00100.1.am.mk, Zpz_sc00364.1.g00170.1.sm.mkhc, Zpz_sc00365.1.g00030.1.sm.mkhc, Zpz_sc00365.1.g00110.1.sm.mk, Zpz_sc00365.1.g00120.1.sm.mk, Zpz_sc00365.1.g00160.1.sm.mkhc, Zpz_sc00365.1.g00180.1.sm.mkhc, Zpz_sc00365.1.g00220.1.am.mkhc, Zpz_sc00365.1.g00270.1.sm.mk, Zpz_sc00365.1.g00320.1.am.mk, Zpz_sc00365.1.g00330.1.am.mk, Zpz_sc00365.1.g00350.1.am.mk, Zpz_sc00365.1.g00360.1.am.mk, Zpz_sc00366.1.g00020.1.sm.mkhc, Zpz_sc00366.1.g00070.1.sm.mkhc, Zpz_sc00366.1.g00080.1.am.mk, Zpz_sc00366.1.g00090.1.am.mk, Zpz_sc00366.1.g00100.1.am.mk, Zpz_sc00366.1.g00130.1.am.mk, Zpz_sc00366.1.g00150.1.sm.mk,
Zpz_sc00366.1.g00230.1.am.mk, Zpz_sc00366.1.g00240.1.es.mkhc, Zpz_sc00366.1.g00250.1.sm.mk, Zpz_sc00366.1.g00270.1.sm.mk, Zpz_sc00366.1.g00290.1.sm.mk, Zpz_sc00366.1.g00310.1.sm.mkhc, Zpz_sc00366.1.g00330.1.sm.mkhc, Zpz_sc00367.1.g00020.1.sm.mkhc, Zpz_sc00367.1.g00030.1.am.mk, Zpz_sc00368.1.g00010.1.am.mk, Zpz_sc00368.1.g00140.1.sm.mk, Zpz_sc00368.1.g00170.1.am.mk, Zpz_sc00368.1.g00180.1.am.mk, Zpz_sc00368.1.g00240.1.sm.mkhc, Zpz_sc00368.1.g00250.1.sm.mk, Zpz_sc00368.1.g00260.1.sm.mkhc, Zpz_sc00368.1.g00270.1.am.mk, Zpz_sc00368.1.g00290.1.am.mk, Zpz_sc00368.1.g00340.1.sm.mkhc, Zpz_sc00368.1.g00350.1.am.mkhc, Zpz_sc00368.1.g00420.1.sm.mk, Zpz_sc00369.1.g00050.1.sm.mkhc, Zpz_sc00369.1.g00060.1.sm.mkhc, Zpz_sc00369.1.g00080.1.am.mk, Zpz_sc00369.1.g00140.1.sm.mk,
Zpz_sc00370.1.g00010.1.sm.mkhc, Zpz_sc00370.1.g00040.1.am.mk, Zpz_sc00370.1.g00080.1.sm.mk, Zpz_sc00370.1.g00090.1.sm.mkhc, Zpz_sc00370.1.g00150.1.am.mk, Zpz_sc00370.1.g00260.1.am.mk, Zpz_sc00370.1.g00290.1.sm.mkhc, Zpz_sc00370.1.g00300.1.am.mk, Zpz_sc00370.1.g00380.1.am.mk, Zpz_sc00371.1.g00020.1.am.mk, Zpz_sc00371.1.g00050.1.sm.mkhc, Zpz_sc00371.1.g00090.1.sm.mkhc, Zpz_sc00371.1.g00100.1.sm.mk, Zpz_sc00371.1.g00140.1.sm.mkhc, Zpz_sc00371.1.g00190.1.sm.mk, Zpz_sc00371.1.g00210.1.sm.mkhc, Zpz_sc00371.1.g00230.1.sm.mkhc, Zpz_sc00371.1.g00330.1.am.mkhc, Zpz_sc00371.1.g00340.1.am.mkhc, Zpz_sc00371.1.g00350.1.am.mk, Zpz_sc00371.1.g00400.1.sm.mkhc, Zpz_sc00371.1.g00410.1.sm.mkhc, Zpz_sc00371.1.g00420.1.sm.mk, Zpz_sc00372.1.g00070.1.am.mkhc, Zpz_sc00372.1.g00160.1.sm.mk,
Zpz_sc00372.1.g00170.1.sm.mkhc, Zpz_sc00372.1.g00300.1.am.mk, Zpz_sc00372.1.g00330.1.sm.mk, Zpz_sc00372.1.g00340.1.am.mk, Zpz_sc00372.1.g00350.1.sm.mk, Zpz_sc00372.1.g00450.1.sm.mkhc, Zpz_sc00372.1.g00480.1.sm.mk, Zpz_sc00373.1.g00040.1.am.mk, Zpz_sc00373.1.g00070.1.sm.mkhc, Zpz_sc00373.1.g00080.1.sm.mkhc, Zpz_sc00373.1.g00130.1.sm.mk, Zpz_sc00373.1.g00140.1.sm.mkhc, Zpz_sc00373.1.g00160.1.sm.mk, Zpz_sc00373.1.g00190.1.sm.mkhc, Zpz_sc00373.1.g00210.1.sm.mk, Zpz_sc00373.1.g00220.1.am.mk, Zpz_sc00373.1.g00270.1.sm.mkhc, Zpz_sc00373.1.g00300.1.am.mk, Zpz_sc00373.1.g00310.1.sm.mkhc, Zpz_sc00373.1.g00350.1.sm.mkhc, Zpz_sc00373.1.g00360.1.am.mkhc, Zpz_sc00373.1.g00400.1.sm.mk, Zpz_sc00374.1.g00080.1.am.mk, Zpz_sc00374.1.g00110.1.am.mk, Zpz_sc00374.1.g00120.1.am.mk,
Zpz_sc00374.1.g00130.1.sm.mkhc, Zpz_sc00374.1.g00190.1.sm.mkhc, Zpz_sc00374.1.g00200.1.am.mk, Zpz_sc00374.1.g00240.1.sm.mkhc, Zpz_sc00374.1.g00280.1.sm.mkhc, Zpz_sc00374.1.g00310.1.sm.mkhc, Zpz_sc00374.1.g00320.1.am.mk, Zpz_sc00375.1.g00020.1.sm.mkhc, Zpz_sc00375.1.g00030.1.am.mk, Zpz_sc00375.1.g00080.1.sm.mkhc, Zpz_sc00375.1.g00200.1.am.mk, Zpz_sc00375.1.g00230.1.am.mk, Zpz_sc00375.1.g00330.1.sm.mkhc, Zpz_sc00375.1.g00340.1.am.mk, Zpz_sc00375.1.g00350.1.am.mk, Zpz_sc00375.1.g00430.1.sm.mkhc, Zpz_sc00375.1.g00440.1.sm.mk, Zpz_sc00375.1.g00460.1.am.mk, Zpz_sc00375.1.g00510.1.am.mk, Zpz_sc00376.1.g00040.1.am.mk, Zpz_sc00377.1.g00010.1.am.mk, Zpz_sc00377.1.g00030.1.sm.mkhc, Zpz_sc00377.1.g00140.1.am.mkhc, Zpz_sc00377.1.g00150.1.sm.mk, Zpz_sc00377.1.g00210.1.sm.mkhc,
Zpz_sc00377.1.g00280.1.sm.mkhc, Zpz_sc00378.1.g00060.1.sm.mkhc, Zpz_sc00378.1.g00090.1.sm.mk, Zpz_sc00378.1.g00140.1.am.mk, Zpz_sc00378.1.g00160.1.sm.mk, Zpz_sc00378.1.g00210.1.am.mk, Zpz_sc00379.1.g00010.1.sm.mkhc, Zpz_sc00379.1.g00030.1.am.mk, Zpz_sc00379.1.g00100.1.am.mk, Zpz_sc00379.1.g00170.1.am.mk, Zpz_sc00379.1.g00200.1.sm.mkhc, Zpz_sc00379.1.g00240.1.sm.mk, Zpz_sc00379.1.g00260.1.am.mk, Zpz_sc00379.1.g00270.1.am.mk, Zpz_sc00380.1.g00080.1.sm.mk, Zpz_sc00380.1.g00140.1.am.mk, Zpz_sc00381.1.g00080.1.sm.mkhc, Zpz_sc00381.1.g00100.1.am.mk, Zpz_sc00381.1.g00110.1.am.mk, Zpz_sc00381.1.g00190.1.am.mkhc, Zpz_sc00381.1.g00250.1.sm.mkhc, Zpz_sc00381.1.g00300.1.am.mkhc, Zpz_sc00381.1.g00310.1.am.mk, Zpz_sc00381.1.g00330.1.sm.mk, Zpz_sc00381.1.g00400.1.am.mkhc,
Zpz_sc00382.1.g00080.1.sm.mkhc, Zpz_sc00382.1.g00090.1.sm.mkhc, Zpz_sc00382.1.g00110.1.sm.mkhc, Zpz_sc00382.1.g00210.1.sm.mk, Zpz_sc00382.1.g00240.1.sm.mkhc, Zpz_sc00382.1.g00260.1.am.mk, Zpz_sc00382.1.g00280.1.sm.mkhc, Zpz_sc00382.1.g00390.1.am.mk, Zpz_sc00382.1.g00400.1.sm.mkhc, Zpz_sc00382.1.g00420.1.sm.mkhc, Zpz_sc00382.1.g00430.1.am.mk, Zpz_sc00384.1.g00030.1.am.mk, Zpz_sc00384.1.g00200.1.sm.mkhc, Zpz_sc00385.1.g00030.1.sm.mkhc, Zpz_sc00385.1.g00040.1.sm.mk, Zpz_sc00385.1.g00090.1.am.mkhc, Zpz_sc00385.1.g00180.1.sm.mk, Zpz_sc00385.1.g00300.1.am.mk, Zpz_sc00385.1.g00310.1.sm.mkhc, Zpz_sc00385.1.g00320.1.am.mk, Zpz_sc00385.1.g00350.1.sm.mk, Zpz_sc00385.1.g00380.1.am.mk, Zpz_sc00385.1.g00400.1.am.mkhc, Zpz_sc00385.1.g00440.1.sm.mkhc, Zpz_sc00385.1.g00570.1.sm.mk,
Zpz_sc00386.1.g00010.1.am.mk, Zpz_sc00386.1.g00070.1.sm.mkhc, Zpz_sc00386.1.g00130.1.am.mk, Zpz_sc00388.1.g00170.1.sm.mk, Zpz_sc00389.1.g00070.1.sm.mk, Zpz_sc00389.1.g00080.1.sm.mk, Zpz_sc00389.1.g00110.1.am.mkhc, Zpz_sc00389.1.g00180.1.sm.mkhc, Zpz_sc00389.1.g00240.1.am.mk, Zpz_sc00389.1.g00270.1.am.mk, Zpz_sc00389.1.g00300.1.am.mk, Zpz_sc00389.1.g00310.1.am.mk, Zpz_sc00389.1.g00380.1.am.mkhc, Zpz_sc00389.1.g00390.1.sm.mk, Zpz_sc00389.1.g00410.1.sm.mk, Zpz_sc00389.1.g00420.1.sm.mkhc, Zpz_sc00389.1.g00460.1.sm.mkhc, Zpz_sc00391.1.g00030.1.am.mk, Zpz_sc00391.1.g00040.1.am.mk, Zpz_sc00391.1.g00220.1.am.mk, Zpz_sc00391.1.g00240.1.sm.mkhc, Zpz_sc00391.1.g00290.1.sm.mkhc, Zpz_sc00391.1.g00350.1.sm.mkhc, Zpz_sc00391.1.g00410.1.sm.mk, Zpz_sc00392.1.g00140.1.am.mk,
Zpz_sc00392.1.g00220.1.sm.mk, Zpz_sc00393.1.g00040.1.sm.mkhc, Zpz_sc00393.1.g00090.1.am.mkhc, Zpz_sc00393.1.g00100.1.sm.mk, Zpz_sc00393.1.g00170.1.sm.mkhc, Zpz_sc00393.1.g00300.1.am.mk, Zpz_sc00393.1.g00320.1.am.mk, Zpz_sc00393.1.g00370.1.am.mk, Zpz_sc00393.1.g00390.1.am.mkhc, Zpz_sc00394.1.g00010.1.sm.mk, Zpz_sc00394.1.g00080.1.sm.mkhc, Zpz_sc00394.1.g00090.1.sm.mk, Zpz_sc00394.1.g00100.1.sm.mk, Zpz_sc00394.1.g00150.1.sm.mkhc, Zpz_sc00394.1.g00220.1.sm.mkhc, Zpz_sc00394.1.g00230.1.sm.mk, Zpz_sc00394.1.g00250.1.am.mk, Zpz_sc00395.1.g00070.1.am.mk, Zpz_sc00395.1.g00260.1.am.mk, Zpz_sc00395.1.g00320.1.sm.mkhc, Zpz_sc00395.1.g00400.1.sm.mkhc, Zpz_sc00395.1.g00410.1.es.mkhc, Zpz_sc00395.1.g00440.1.sm.mkhc, Zpz_sc00395.1.g00450.1.sm.mk, Zpz_sc00395.1.g00460.1.sm.mk,
Zpz_sc00396.1.g00020.1.am.mkhc, Zpz_sc00396.1.g00030.1.am.mk, Zpz_sc00396.1.g00090.1.am.mk, Zpz_sc00396.1.g00100.1.am.mk, Zpz_sc00396.1.g00130.1.am.mk, Zpz_sc00397.1.g00010.1.sm.mkhc, Zpz_sc00397.1.g00030.1.am.mk, Zpz_sc00397.1.g00200.1.sm.mkhc, Zpz_sc00398.1.g00050.1.sm.mk, Zpz_sc00398.1.g00060.1.sm.mkhc, Zpz_sc00398.1.g00100.1.sm.mkhc, Zpz_sc00398.1.g00120.1.sm.mk, Zpz_sc00398.1.g00160.1.am.mk, Zpz_sc00398.1.g00210.1.sm.mk, Zpz_sc00398.1.g00230.1.sm.mk, Zpz_sc00398.1.g00330.1.sm.mkhc, Zpz_sc00398.1.g00350.1.sm.mkhc, Zpz_sc00399.1.g00110.1.am.mk, Zpz_sc00399.1.g00130.1.am.mk, Zpz_sc00399.1.g00140.1.sm.mkhc, Zpz_sc00399.1.g00190.1.am.mk, Zpz_sc00399.1.g00200.1.am.mk, Zpz_sc00400.1.g00050.1.sm.mk, Zpz_sc00400.1.g00080.1.sm.mkhc, Zpz_sc00400.1.g00130.1.sm.mkhc,
Zpz_sc00401.1.g00080.1.am.mk, Zpz_sc00401.1.g00110.1.sm.mkhc, Zpz_sc00403.1.g00010.1.sm.mkhc, Zpz_sc00403.1.g00020.1.sm.mkhc, Zpz_sc00403.1.g00100.1.sm.mk, Zpz_sc00403.1.g00190.1.am.mk, Zpz_sc00403.1.g00220.1.sm.mkhc, Zpz_sc00403.1.g00320.1.am.mkhc, Zpz_sc00404.1.g00120.1.sm.mk, Zpz_sc00404.1.g00200.1.sm.mk, Zpz_sc00405.1.g00100.1.sm.mkhc, Zpz_sc00405.1.g00110.1.am.mk, Zpz_sc00405.1.g00230.1.am.mk, Zpz_sc00405.1.g00240.1.am.mk, Zpz_sc00406.1.g00070.1.am.mk, Zpz_sc00406.1.g00080.1.sm.mk, Zpz_sc00406.1.g00180.1.sm.mkhc, Zpz_sc00406.1.g00200.1.am.mk, Zpz_sc00406.1.g00230.1.sm.mkhc, Zpz_sc00406.1.g00240.1.sm.mkhc, Zpz_sc00406.1.g00250.1.sm.mk, Zpz_sc00406.1.g00260.1.sm.mk, Zpz_sc00406.1.g00270.1.am.mk, Zpz_sc00406.1.g00280.1.am.mk, Zpz_sc00406.1.g00300.1.sm.mkhc,
Zpz_sc00406.1.g00360.1.sm.mkhc, Zpz_sc00406.1.g00440.1.sm.mkhc, Zpz_sc00407.1.g00050.1.am.mk, Zpz_sc00407.1.g00060.1.am.mk, Zpz_sc00407.1.g00070.1.am.mk, Zpz_sc00407.1.g00200.1.sm.mkhc, Zpz_sc00407.1.g00270.1.am.mkhc, Zpz_sc00408.1.g00090.1.am.mk, Zpz_sc00409.1.g00020.1.sm.mkhc, Zpz_sc00410.1.g00050.1.am.mk, Zpz_sc00410.1.g00070.1.am.mk, Zpz_sc00410.1.g00100.1.sm.mk, Zpz_sc00410.1.g00140.1.sm.mkhc, Zpz_sc00410.1.g00160.1.sm.mk, Zpz_sc00410.1.g00200.1.sm.mkhc, Zpz_sc00410.1.g00220.1.sm.mk, Zpz_sc00410.1.g00270.1.am.mk, Zpz_sc00410.1.g00280.1.sm.mkhc, Zpz_sc00410.1.g00300.1.am.mk, Zpz_sc00410.1.g00310.1.am.mkhc, Zpz_sc00410.1.g00370.1.sm.mk, Zpz_sc00410.1.g00380.1.am.mk, Zpz_sc00411.1.g00020.1.sm.mkhc, Zpz_sc00411.1.g00040.1.am.mk, Zpz_sc00411.1.g00070.1.am.mkhc,
Zpz_sc00411.1.g00090.1.am.mk, Zpz_sc00411.1.g00170.1.am.mk, Zpz_sc00411.1.g00190.1.am.mk, Zpz_sc00411.1.g00200.1.am.mk, Zpz_sc00411.1.g00230.1.sm.mkhc, Zpz_sc00411.1.g00240.1.am.mk, Zpz_sc00411.1.g00300.1.sm.mkhc, Zpz_sc00412.1.g00050.1.am.mk, Zpz_sc00412.1.g00070.1.sm.mkhc, Zpz_sc00412.1.g00090.1.sm.mk, Zpz_sc00412.1.g00160.1.sm.mk, Zpz_sc00412.1.g00180.1.am.mk, Zpz_sc00412.1.g00190.1.am.mkhc, Zpz_sc00412.1.g00220.1.am.mk, Zpz_sc00412.1.g00250.1.am.mkhc, Zpz_sc00412.1.g00290.1.sm.mk, Zpz_sc00412.1.g00320.1.sm.mk, Zpz_sc00412.1.g00330.1.am.mkhc, Zpz_sc00412.1.g00340.1.sm.mkhc, Zpz_sc00412.1.g00350.1.am.mk, Zpz_sc00412.1.g00370.1.sm.mkhc, Zpz_sc00412.1.g00410.1.sm.mkhc, Zpz_sc00412.1.g00420.1.sm.mkhc, Zpz_sc00412.1.g00430.1.am.mk, Zpz_sc00413.1.g00030.1.am.mk,
Zpz_sc00413.1.g00130.1.am.mk, Zpz_sc00413.1.g00160.1.sm.mkhc, Zpz_sc00414.1.g00020.1.sm.mkhc, Zpz_sc00414.1.g00040.1.am.mk, Zpz_sc00414.1.g00060.1.sm.mk, Zpz_sc00414.1.g00090.1.sm.mkhc, Zpz_sc00414.1.g00110.1.am.mk, Zpz_sc00414.1.g00130.1.sm.mkhc, Zpz_sc00414.1.g00140.1.sm.mk, Zpz_sc00414.1.g00150.1.sm.mk, Zpz_sc00414.1.g00170.1.am.mkhc, Zpz_sc00414.1.g00290.1.sm.mk, Zpz_sc00414.1.g00360.1.sm.mkhc, Zpz_sc00415.1.g00100.1.sm.mk, Zpz_sc00416.1.g00010.1.sm.mk, Zpz_sc00416.1.g00070.1.sm.mk, Zpz_sc00416.1.g00110.1.sm.mk, Zpz_sc00416.1.g00120.1.am.mk, Zpz_sc00416.1.g00180.1.am.mkhc, Zpz_sc00416.1.g00190.1.sm.mk, Zpz_sc00416.1.g00200.1.sm.mk, Zpz_sc00416.1.g00210.1.sm.mk, Zpz_sc00417.1.g00020.1.am.mk, Zpz_sc00417.1.g00030.1.am.mk, Zpz_sc00417.1.g00090.1.am.mk,
Zpz_sc00417.1.g00100.1.sm.mkhc, Zpz_sc00417.1.g00120.1.sm.mk, Zpz_sc00418.1.g00010.1.am.mk, Zpz_sc00418.1.g00040.1.sm.mkhc, Zpz_sc00418.1.g00100.1.sm.mk, Zpz_sc00418.1.g00110.1.sm.mkhc, Zpz_sc00418.1.g00130.1.sm.mk, Zpz_sc00418.1.g00180.1.sm.mk, Zpz_sc00418.1.g00240.1.am.mkhc, Zpz_sc00418.1.g00260.1.sm.mkhc, Zpz_sc00418.1.g00290.1.sm.mkhc, Zpz_sc00418.1.g00320.1.sm.mk, Zpz_sc00418.1.g00340.1.sm.mkhc, Zpz_sc00418.1.g00410.1.sm.mkhc, Zpz_sc00419.1.g00010.1.am.mk, Zpz_sc00419.1.g00020.1.am.mk, Zpz_sc00419.1.g00030.1.sm.mkhc, Zpz_sc00419.1.g00050.1.sm.mkhc, Zpz_sc00419.1.g00130.1.am.mkhc, Zpz_sc00419.1.g00150.1.sm.mkhc, Zpz_sc00419.1.g00160.1.sm.mk, Zpz_sc00419.1.g00190.1.sm.mkhc, Zpz_sc00419.1.g00210.1.sm.mk, Zpz_sc00419.1.g00220.1.am.mk, Zpz_sc00419.1.g00230.1.sm.mkhc,
Zpz_sc00419.1.g00260.1.sm.mk, Zpz_sc00419.1.g00270.1.sm.mk, Zpz_sc00419.1.g00340.1.am.mk, Zpz_sc00420.1.g00090.1.sm.mk, Zpz_sc00420.1.g00130.1.am.mk, Zpz_sc00420.1.g00180.1.sm.mk, Zpz_sc00421.1.g00150.1.sm.mk, Zpz_sc00421.1.g00180.1.am.mk, Zpz_sc00421.1.g00260.1.sm.mk, Zpz_sc00421.1.g00310.1.am.mk, Zpz_sc00421.1.g00350.1.sm.mk, Zpz_sc00421.1.g00360.1.sm.mk, Zpz_sc00421.1.g00390.1.sm.mkhc, Zpz_sc00421.1.g00400.1.sm.mkhc, Zpz_sc00422.1.g00200.1.sm.mkhc, Zpz_sc00422.1.g00380.1.sm.mk, Zpz_sc00423.1.g00080.1.sm.mk, Zpz_sc00423.1.g00140.1.am.mk, Zpz_sc00423.1.g00150.1.am.mk, Zpz_sc00423.1.g00230.1.sm.mk, Zpz_sc00423.1.g00240.1.sm.mk, Zpz_sc00424.1.g00080.1.am.mk, Zpz_sc00424.1.g00090.1.sm.mk, Zpz_sc00424.1.g00140.1.am.mk, Zpz_sc00424.1.g00170.1.sm.mkhc,
Zpz_sc00425.1.g00050.1.am.mk, Zpz_sc00425.1.g00100.1.am.mk, Zpz_sc00425.1.g00130.1.sm.mk, Zpz_sc00425.1.g00220.1.am.mk, Zpz_sc00425.1.g00230.1.sm.mkhc, Zpz_sc00425.1.g00250.1.sm.mk, Zpz_sc00425.1.g00340.1.sm.mkhc, Zpz_sc00425.1.g00370.1.sm.mkhc, Zpz_sc00426.1.g00020.1.am.mk, Zpz_sc00426.1.g00070.1.sm.mk, Zpz_sc00426.1.g00110.1.am.mkhc, Zpz_sc00426.1.g00170.1.sm.mkhc, Zpz_sc00426.1.g00180.1.am.mk, Zpz_sc00426.1.g00300.1.am.mkhc, Zpz_sc00426.1.g00330.1.sm.mk, Zpz_sc00426.1.g00340.1.am.mk, Zpz_sc00427.1.g00050.1.am.mk, Zpz_sc00429.1.g00030.1.am.mk, Zpz_sc00429.1.g00050.1.sm.mkhc, Zpz_sc00429.1.g00080.1.sm.mkhc, Zpz_sc00429.1.g00130.1.am.mk, Zpz_sc00429.1.g00150.1.sm.mkhc, Zpz_sc00429.1.g00180.1.am.mk, Zpz_sc00429.1.g00190.1.sm.mk, Zpz_sc00429.1.g00300.1.am.mk,
Zpz_sc00429.1.g00320.1.sm.mkhc, Zpz_sc00429.1.g00330.1.sm.mkhc, Zpz_sc00430.1.g00020.1.am.mk, Zpz_sc00430.1.g00060.1.am.mk, Zpz_sc00430.1.g00100.1.am.mk, Zpz_sc00431.1.g00020.1.am.mk, Zpz_sc00431.1.g00050.1.am.mk, Zpz_sc00432.1.g00020.1.sm.mk, Zpz_sc00432.1.g00040.1.sm.mk, Zpz_sc00432.1.g00090.1.sm.mkhc, Zpz_sc00432.1.g00100.1.sm.mk, Zpz_sc00433.1.g00010.1.am.mk, Zpz_sc00433.1.g00100.1.sm.mk, Zpz_sc00433.1.g00130.1.sm.mkhc, Zpz_sc00433.1.g00170.1.am.mk, Zpz_sc00434.1.g00010.1.am.mk, Zpz_sc00434.1.g00020.1.am.mk, Zpz_sc00434.1.g00050.1.sm.mkhc, Zpz_sc00434.1.g00070.1.am.mkhc, Zpz_sc00434.1.g00080.1.sm.mkhc, Zpz_sc00434.1.g00270.1.am.mk, Zpz_sc00434.1.g00280.1.sm.mkhc, Zpz_sc00434.1.g00350.1.am.mk, Zpz_sc00434.1.g00360.1.sm.mk, Zpz_sc00435.1.g00060.1.am.mk,
Zpz_sc00435.1.g00080.1.am.mk, Zpz_sc00435.1.g00120.1.am.mk, Zpz_sc00435.1.g00140.1.am.mk, Zpz_sc00435.1.g00180.1.am.mk, Zpz_sc00435.1.g00190.1.sm.mkhc, Zpz_sc00435.1.g00220.1.sm.mk, Zpz_sc00435.1.g00240.1.am.mk, Zpz_sc00435.1.g00250.1.sm.mk, Zpz_sc00435.1.g00310.1.am.mkhc, Zpz_sc00435.1.g00330.1.am.mkhc, Zpz_sc00435.1.g00340.1.sm.mk, Zpz_sc00435.1.g00390.1.sm.mkhc, Zpz_sc00435.1.g00400.1.sm.mkhc, Zpz_sc00436.1.g00040.1.am.mk, Zpz_sc00436.1.g00070.1.am.mk, Zpz_sc00436.1.g00100.1.sm.mk, Zpz_sc00436.1.g00110.1.am.mk, Zpz_sc00436.1.g00150.1.sm.mkhc, Zpz_sc00436.1.g00160.1.sm.mk, Zpz_sc00436.1.g00180.1.sm.mkhc, Zpz_sc00437.1.g00110.1.sm.mkhc, Zpz_sc00437.1.g00190.1.am.mk, Zpz_sc00437.1.g00200.1.sm.mk, Zpz_sc00438.1.g00080.1.am.mk, Zpz_sc00438.1.g00150.1.sm.mkhc,
Zpz_sc00438.1.g00160.1.sm.mkhc, Zpz_sc00438.1.g00230.1.sm.mkhc, Zpz_sc00438.1.g00260.1.es.mkhc, Zpz_sc00438.1.g00270.1.am.mkhc, Zpz_sc00438.1.g00320.1.sm.mk, Zpz_sc00438.1.g00330.1.sm.mk, Zpz_sc00438.1.g00340.1.sm.mk, Zpz_sc00438.1.g00380.1.sm.mkhc, Zpz_sc00438.1.g00390.1.am.mkhc, Zpz_sc00438.1.g00400.1.sm.mkhc, Zpz_sc00438.1.g00410.1.am.mkhc, Zpz_sc00438.1.g00420.1.sm.mk, Zpz_sc00439.1.g00190.1.am.mk, Zpz_sc00440.1.g00010.1.am.mk, Zpz_sc00440.1.g00020.1.sm.mkhc, Zpz_sc00440.1.g00030.1.sm.mkhc, Zpz_sc00440.1.g00050.1.am.mk, Zpz_sc00440.1.g00060.1.am.mk, Zpz_sc00440.1.g00070.1.am.mk, Zpz_sc00441.1.g00050.1.am.mkhc, Zpz_sc00441.1.g00070.1.sm.mkhc, Zpz_sc00441.1.g00130.1.sm.mkhc, Zpz_sc00441.1.g00140.1.sm.mk, Zpz_sc00441.1.g00180.1.sm.mkhc, Zpz_sc00443.1.g00010.1.sm.mk,
Zpz_sc00443.1.g00160.1.sm.mkhc, Zpz_sc00443.1.g00170.1.sm.mkhc, Zpz_sc00443.1.g00210.1.sm.mk, Zpz_sc00443.1.g00230.1.sm.mkhc, Zpz_sc00443.1.g00240.1.sm.mkhc, Zpz_sc00443.1.g00260.1.am.mkhc, Zpz_sc00443.1.g00280.1.sm.mkhc, Zpz_sc00443.1.g00290.1.sm.mk, Zpz_sc00443.1.g00310.1.sm.mkhc, Zpz_sc00443.1.g00330.1.am.mk, Zpz_sc00444.1.g00080.1.am.mk, Zpz_sc00444.1.g00090.1.am.mk, Zpz_sc00444.1.g00100.1.sm.mk, Zpz_sc00444.1.g00130.1.sm.mk, Zpz_sc00444.1.g00140.1.am.mk, Zpz_sc00444.1.g00180.1.am.mk, Zpz_sc00444.1.g00260.1.sm.mkhc, Zpz_sc00445.1.g00160.1.am.mk, Zpz_sc00445.1.g00200.1.sm.mkhc, Zpz_sc00445.1.g00250.1.sm.mk, Zpz_sc00445.1.g00290.1.am.mk, Zpz_sc00445.1.g00340.1.sm.mk, Zpz_sc00446.1.g00030.1.am.mk, Zpz_sc00446.1.g00050.1.am.mk, Zpz_sc00446.1.g00120.1.am.mk,
Zpz_sc00446.1.g00130.1.sm.mkhc, Zpz_sc00446.1.g00170.1.am.mk, Zpz_sc00448.1.g00010.1.sm.mk, Zpz_sc00448.1.g00020.1.am.mk, Zpz_sc00448.1.g00040.1.sm.mkhc, Zpz_sc00448.1.g00050.1.sm.mkhc, Zpz_sc00448.1.g00070.1.am.mk, Zpz_sc00448.1.g00090.1.sm.mkhc, Zpz_sc00448.1.g00100.1.sm.mk, Zpz_sc00448.1.g00200.1.sm.mkhc, Zpz_sc00448.1.g00220.1.sm.mk, Zpz_sc00448.1.g00270.1.sm.mkhc, Zpz_sc00449.1.g00010.1.am.mk, Zpz_sc00449.1.g00040.1.am.mk, Zpz_sc00449.1.g00070.1.sm.mkhc, Zpz_sc00449.1.g00090.1.am.mk, Zpz_sc00449.1.g00110.1.sm.mk, Zpz_sc00449.1.g00120.1.sm.mk, Zpz_sc00449.1.g00130.1.sm.mkhc, Zpz_sc00449.1.g00150.1.am.mk, Zpz_sc00450.1.g00140.1.am.mk, Zpz_sc00451.1.g00010.1.am.mk, Zpz_sc00451.1.g00020.1.sm.mk, Zpz_sc00451.1.g00060.1.am.mk, Zpz_sc00451.1.g00090.1.am.mk,
Zpz_sc00452.1.g00100.1.am.mk, Zpz_sc00452.1.g00130.1.sm.mkhc, Zpz_sc00452.1.g00180.1.sm.mkhc, Zpz_sc00452.1.g00290.1.sm.mk, Zpz_sc00452.1.g00300.1.sm.mkhc, Zpz_sc00453.1.g00010.1.am.mk, Zpz_sc00453.1.g00020.1.sm.mk, Zpz_sc00453.1.g00090.1.sm.mk, Zpz_sc00453.1.g00120.1.sm.mkhc, Zpz_sc00453.1.g00150.1.sm.mkhc, Zpz_sc00453.1.g00170.1.am.mk, Zpz_sc00453.1.g00180.1.am.mk, Zpz_sc00453.1.g00240.1.sm.mkhc, Zpz_sc00453.1.g00260.1.am.mkhc, Zpz_sc00453.1.g00280.1.sm.mk, Zpz_sc00454.1.g00040.1.sm.mkhc, Zpz_sc00457.1.g00050.1.am.mk, Zpz_sc00457.1.g00060.1.sm.mk, Zpz_sc00457.1.g00090.1.sm.mk, Zpz_sc00458.1.g00040.1.sm.mkhc, Zpz_sc00459.1.g00040.1.sm.mkhc, Zpz_sc00459.1.g00050.1.sm.mkhc, Zpz_sc00459.1.g00060.1.sm.mkhc, Zpz_sc00459.1.g00130.1.sm.mk, Zpz_sc00459.1.g00310.1.sm.mk,
Zpz_sc00460.1.g00020.1.sm.mk, Zpz_sc00460.1.g00040.1.am.mk, Zpz_sc00460.1.g00090.1.am.mk, Zpz_sc00460.1.g00140.1.sm.mkhc, Zpz_sc00460.1.g00180.1.am.mk, Zpz_sc00460.1.g00210.1.sm.mkhc, Zpz_sc00460.1.g00250.1.am.mk, Zpz_sc00461.1.g00010.1.am.mk, Zpz_sc00461.1.g00040.1.sm.mkhc, Zpz_sc00461.1.g00080.1.am.mk, Zpz_sc00461.1.g00090.1.am.mk, Zpz_sc00461.1.g00190.1.am.mk, Zpz_sc00461.1.g00210.1.am.mkhc, Zpz_sc00461.1.g00230.1.sm.mkhc, Zpz_sc00461.1.g00240.1.am.mk, Zpz_sc00461.1.g00250.1.am.mkhc, Zpz_sc00461.1.g00300.1.sm.mkhc, Zpz_sc00461.1.g00320.1.sm.mkhc, Zpz_sc00462.1.g00010.1.am.mk, Zpz_sc00462.1.g00040.1.am.mkhc, Zpz_sc00462.1.g00050.1.sm.mkhc, Zpz_sc00462.1.g00100.1.sm.mkhc, Zpz_sc00462.1.g00140.1.sm.mk, Zpz_sc00462.1.g00200.1.am.mk, Zpz_sc00463.1.g00100.1.am.mk,
Zpz_sc00464.1.g00040.1.sm.mkhc, Zpz_sc00464.1.g00100.1.sm.mk, Zpz_sc00464.1.g00150.1.am.mk, Zpz_sc00464.1.g00190.1.am.mk, Zpz_sc00464.1.g00220.1.am.mk, Zpz_sc00465.1.g00100.1.am.mk, Zpz_sc00465.1.g00110.1.am.mk, Zpz_sc00465.1.g00140.1.sm.mkhc, Zpz_sc00465.1.g00180.1.am.mk, Zpz_sc00465.1.g00200.1.sm.mk, Zpz_sc00465.1.g00210.1.sm.mkhc, Zpz_sc00465.1.g00270.1.sm.mk, Zpz_sc00466.1.g00060.1.sm.mkhc, Zpz_sc00466.1.g00120.1.sm.mk, Zpz_sc00466.1.g00130.1.sm.mk, Zpz_sc00466.1.g00270.1.sm.mk, Zpz_sc00466.1.g00280.1.am.mk, Zpz_sc00466.1.g00300.1.am.mk, Zpz_sc00466.1.g00310.1.am.mk, Zpz_sc00466.1.g00320.1.sm.mk, Zpz_sc00466.1.g00370.1.am.mk, Zpz_sc00466.1.g00400.1.sm.mkhc, Zpz_sc00467.1.g00010.1.am.mkhc, Zpz_sc00467.1.g00060.1.am.mk, Zpz_sc00468.1.g00130.1.am.mkhc,
Zpz_sc00469.1.g00020.1.am.mk, Zpz_sc00469.1.g00030.1.am.mk, Zpz_sc00469.1.g00070.1.am.mk, Zpz_sc00470.1.g00140.1.sm.mkhc, Zpz_sc00470.1.g00190.1.am.mk, Zpz_sc00470.1.g00210.1.sm.mkhc, Zpz_sc00470.1.g00220.1.am.mk, Zpz_sc00470.1.g00250.1.am.mk, Zpz_sc00470.1.g00270.1.sm.mkhc, Zpz_sc00470.1.g00290.1.sm.mkhc, Zpz_sc00470.1.g00300.1.am.mkhc, Zpz_sc00470.1.g00330.1.am.mkhc, Zpz_sc00470.1.g00360.1.sm.mkhc, Zpz_sc00470.1.g00380.1.am.mk, Zpz_sc00471.1.g00070.1.sm.mkhc, Zpz_sc00471.1.g00090.1.sm.mkhc, Zpz_sc00471.1.g00150.1.sm.mk, Zpz_sc00471.1.g00170.1.am.mk, Zpz_sc00471.1.g00220.1.sm.mk, Zpz_sc00471.1.g00340.1.sm.mkhc, Zpz_sc00472.1.g00020.1.sm.mk, Zpz_sc00472.1.g00050.1.sm.mk, Zpz_sc00472.1.g00110.1.am.mk, Zpz_sc00472.1.g00130.1.sm.mk, Zpz_sc00472.1.g00140.1.am.mk,
Zpz_sc00472.1.g00180.1.sm.mkhc, Zpz_sc00472.1.g00200.1.sm.mkhc, Zpz_sc00472.1.g00210.1.sm.mkhc, Zpz_sc00472.1.g00220.1.am.mk, Zpz_sc00472.1.g00270.1.sm.mk, Zpz_sc00472.1.g00360.1.am.mkhc, Zpz_sc00472.1.g00410.1.sm.mk, Zpz_sc00474.1.g00040.1.am.mk, Zpz_sc00475.1.g00030.1.sm.mk, Zpz_sc00475.1.g00140.1.am.mk, Zpz_sc00475.1.g00150.1.sm.mkhc, Zpz_sc00475.1.g00170.1.sm.mk, Zpz_sc00475.1.g00190.1.am.mk, Zpz_sc00475.1.g00200.1.am.mk, Zpz_sc00475.1.g00210.1.sm.mk, Zpz_sc00475.1.g00280.1.am.mkhc, Zpz_sc00476.1.g00010.1.sm.mkhc, Zpz_sc00476.1.g00020.1.am.mk, Zpz_sc00476.1.g00030.1.am.mk, Zpz_sc00476.1.g00190.1.sm.mkhc, Zpz_sc00476.1.g00230.1.sm.mkhc, Zpz_sc00476.1.g00290.1.am.mk, Zpz_sc00476.1.g00300.1.am.mk, Zpz_sc00476.1.g00330.1.sm.mkhc, Zpz_sc00477.1.g00050.1.am.mk
